Arginine and proline metabolism in Legionella fallonii LLAP 10
Subsystem of EMBL GEMs Legionella fallonii LLAP 10, a genome-scale metabolic model of Legionella fallonii LLAP 10. It holds 27 reactions and 22 genes.
The model file names no subsystems; reactions are grouped by the subsystem or pathway that their identifiers have in BiGG, VMH, KEGG or MetaCyc, so a group may be only a fragment of its pathway.

- N2-Acetyl-L-ornithine + H2O → Acetate + Ornithine in the cytosol. Acetylornithine deacetylase (EC 3.5.1.16), encoded by WP_045095785.1.
- 2-Oxoglutarate + Ornithine → L-Glutamate + L-Glutamate 5-semialdehyde in the cytosol. Ornithine transaminase (EC 2.6.1.13), encoded by WP_045097260.1.
- L-Glutamate 5-semialdehyde → 1-Pyrroline-5-carboxylate + H+ + H2O in the cytosol. L-glutamate 5-semialdehyde dehydratase (spontaneous), spontaneous (no gene).
- 1-Pyrroline-5-carboxylate + 2 H2O + Nicotinamide adenine dinucleotide → L-Glutamate + H+ + Nicotinamide adenine dinucleotide - reduced in the cytosol. 1-pyrroline-5-carboxylate dehydrogenase (EC 1.5.1.12), encoded by WP_045095671.1.
- Acetyl-CoA + L-Glutamate → N-Acetyl-L-glutamate + Coenzyme A + H+ in the cytosol. N-acetylglutamate synthase (EC 2.3.1.1), encoded by WP_045096278.1.
- N2-Acetyl-L-ornithine + 2-Oxoglutarate ⇌ N-Acetyl-L-glutamate 5-semialdehyde + L-Glutamate in the cytosol. Acetylornithine transaminase (EC 2.6.1.11), encoded by WP_045097260.1.
- N-Acetyl-L-glutamate 5-semialdehyde + H2O → Acetate + L-Glutamate 5-semialdehyde in the cytosol. N-acetylornithine deacetylase, encoded by WP_045095785.1.
- ATP + L-Glutamate → ADP + L-Glutamate 5-phosphate in the cytosol. Glutamate 5-kinase (EC 2.7.2.11), encoded by WP_045095157.1.
- L-Glutamate 5-phosphate + H+ + Nicotinamide adenine dinucleotide phosphate - reduced → L-Glutamate 5-semialdehyde + Nicotinamide adenine dinucleotide phosphate + Phosphate in the cytosol. Glutamate-5-semialdehyde dehydrogenase (EC 1.2.1.41), encoded by WP_045095158.1.
- 1-Pyrroline-5-carboxylate + 2 H+ + Nicotinamide adenine dinucleotide phosphate - reduced → Nicotinamide adenine dinucleotide phosphate + L-Proline in the cytosol. Pyrroline-5-carboxylate reductase (EC 1.5.1.2), encoded by WP_045096064.1.
- Flavin adenine dinucleotide oxidized + L-Proline → 1-Pyrroline-5-carboxylate + Flavin adenine dinucleotide reduced + H+ in the cytosol. Proline dehydrogenase (EC 1.5.99.8), encoded by WP_045095671.1.
- H2O + L-Prolinylglycine → Glycine + L-Proline in the cytosol. Aminopeptidase (pro-gly), encoded by WP_045096355.1 or WP_045097084.1 or WP_045097577.1.
- L-Arginine + H+ → Agmatine + CO2 in the periplasm. Arginine decarboxylase (EC 4.1.1.19), encoded by WP_045094375.1.
- L-Aspartate + ATP + L-Citrulline → AMP + N(omega)-(L-Arginino)succinate + H+ + Diphosphate in the cytosol. Argininosuccinate synthase (EC 6.3.4.5), encoded by WP_045094478.1.
- N(omega)-(L-Arginino)succinate ⇌ L-Arginine + Fumarate in the cytosol. Argininosuccinate lyase (EC 4.3.2.1), encoded by WP_084602072.1.
- L-Arginine + H+ → Agmatine + CO2 in the cytosol. Arginine decarboxylase (EC 4.1.1.19), encoded by WP_045094375.1.
- L-Arginine + Succinyl-CoA → Coenzyme A + H+ + N2-Succinyl-L-arginine in the cytosol. Arginine succinyltransferase (EC 2.3.1.109), encoded by WP_045095682.1.
- 2 H+ + 2 H2O + N2-Succinyl-L-arginine → CO2 + 2 Ammonium + N2-Succinyl-L-ornithine in the cytosol. Succinylarginine dihydrolase (EC 3.5.3.23), encoded by WP_045095684.1.
- 2-Oxoglutarate + N2-Succinyl-L-ornithine → L-Glutamate + N2-Succinyl-L-glutamate 5-semialdehyde in the cytosol. Succinylornithine transaminase (EC 2.6.1.81), encoded by WP_045095684.1.
- H2O + Nicotinamide adenine dinucleotide + N2-Succinyl-L-glutamate 5-semialdehyde → 2 H+ + Nicotinamide adenine dinucleotide - reduced + N2-Succinyl-L-glutamate in the cytosol. Succinylglutamic semialdehyde dehydrogenase (EC 1.2.1.71), encoded by WP_045095683.1.
- H2O + N2-Succinyl-L-glutamate → L-Glutamate + Succinate in the cytosol. Succinylglutamate desuccinylase (EC 3.5.1.96), no gene assigned.
- 2 ATP + L-Glutamine + H2O + Bicarbonate → 2 ADP + Carbamoyl phosphate + L-Glutamate + 2 H+ + Phosphate in the cytosol. Carbamoyl-phosphate synthase (glutamine-hydrolysing) (EC 6.3.5.5), encoded by WP_045096073.1 or WP_045096342.1 or (WP_045096073.1 and WP_045096342.1).
- 2-Oxoglutarate + Putrescine → 4-Aminobutanal + L-Glutamate in the cytosol. Putrescine Transaminase (EC 2.6.1.82), encoded by WP_045094621.1.
- 4-Aminobutanal + H2O + Nicotinamide adenine dinucleotide → 4-Aminobutanoate + 2 H+ + Nicotinamide adenine dinucleotide - reduced in the cytosol. Aminobutyraldehyde dehydrogenase (EC 1.2.1.3), encoded by WP_045097269.1.
- 4-Aminobutanoate + 2-Oxoglutarate → L-Glutamate + Succinic semialdehyde in the cytosol. 4-aminobutyrate transaminase (EC 2.6.1.19), encoded by WP_045094621.1 or WP_045097260.1.
- H2O + Nicotinamide adenine dinucleotide + Succinic semialdehyde → 2 H+ + Nicotinamide adenine dinucleotide - reduced + Succinate in the cytosol. Succinate-semialdehyde dehydrogenase (NAD) (EC 1.2.1.24), encoded by WP_045096384.1 or WP_045097269.1.
- H2O + Nicotinamide adenine dinucleotide phosphate + Succinic semialdehyde → 2 H+ + Nicotinamide adenine dinucleotide phosphate - reduced + Succinate in the cytosol. Succinate-semialdehyde dehydrogenase (NADP) (EC 1.2.1.79), encoded by WP_045096384.1 or WP_045096765.1 or WP_045097269.1.